Organism: Oryza sativa Japonica Group
Source: MapMan bin assignment (MapMan store resource 541)

Genes assigned to this bin (2):
- LOC4343227 (vacuolar protein sorting-associated protein 24 homolog 1)
- LOC4331337 (vacuolar protein sorting-associated protein 24 homolog 1)

MapMan bin: Vesicle trafficking > endocytic trafficking > ESCRT-mediated sorting > ESCRT-III complex > component VPS24
Identifier: 22.3.1.3.4
Parent bin: Vesicle trafficking > endocytic trafficking > ESCRT-mediated sorting > ESCRT-III complex
